3-Phosphoglycerate Dehydrogenase Deficiency (SMP0120872, PW122133)

Organism: Rattus norvegicus
Category: Metabolite Pathway / Disease

Description:
3-Phosphoglycerate dehydrogenase deficiency is a disorder of L-serine biosynthesis that is characterized by congenital microcephaly, psychomotor retardation, and seizures.The disorder is caused by homozygous or compound heterozygous or homozygous mutation in the gene encoding phosphoglycerate dehydrogenase on chromosome 1p12. Defects in the gene lead to a decrease of Glycine and Serine.

Reactions and transport:
1. Adenosine triphosphate + Glyceric acid <=> Adenosine diphosphate + 3-Phosphoglyceric acid; catalyst: Glycerate kinase (Glyctk); EC 2.7.1.31; in Cytosol
2. NAD + 3-Phosphoglyceric acid <=> NADH + Phosphohydroxypyruvic acid; catalyst: D-3-phosphoglycerate dehydrogenase (Phgdh); EC 1.1.1.95; in Cytosol
3. Phosphohydroxypyruvic acid + L-Glutamic acid <=> Oxoglutaric acid + Phosphoserine; catalyst: Phosphoserine aminotransferase; EC 2.6.1.52; in Cytosol
4. Phosphoserine + Water => Phosphate + L-Serine; catalyst: Phosphoserine phosphatase (Psph); EC 3.1.3.3; in Cytosol
5. Adenosine triphosphate + L-Serine + L-Seryl-tRNA => Adenosine monophosphate + L-Seryl-tRNA(Ser) + Pyrophosphate; catalyst: Serine--tRNA ligase, cytoplasmic (Sars); EC 6.1.1.11; in Cytoplasm
6. L-Serine + Homocysteine => Water + L-Cystathionine; catalyst: Cystathionine beta-synthase (Cbs); EC 4.2.1.22; in Cytosol
7. L-Cystathionine + Water => L-Cysteine + Ammonia + 2-Ketobutyric acid; catalyst: Cystathionine gamma-lyase (Cth); EC 4.4.1.1; in Cytosol
8. L-Serine <=> Ammonia + Pyruvic acid; catalyst: L-serine dehydratase/L-threonine deaminase (Sds); in Cytosol
9. L-Serine + Pyruvic acid <=> Hydroxypyruvic acid + L-Alanine; catalyst: Serine--pyruvate aminotransferase; in Mitochondrion
10. L-Serine => D-Serine; catalyst: Serine racemase (Srr); in Cytosol
11. Betaine + Homocysteine => Dimethylglycine + L-Methionine; catalyst: Betaine--homocysteine S-methyltransferase 1 (Bhmt2); EC 2.1.1.5; in Cytosol
12. Water + Dimethylglycine => Sarcosine + Formaldehyde; catalyst: Dimethylglycine dehydrogenase, mitochondrial (Dmgdh); EC 1.5.8.4; in Mitochondrion
13. Water + Sarcosine => Glycine + Formaldehyde; catalyst: Sarcosine dehydrogenase, mitochondrial (Sardh); EC 1.5.8.3; in Mitochondrial Matrix
14. Acetyl-CoA + Glycine => Coenzyme A + L-2-Amino-3-oxobutanoic acid; catalyst: 5-aminolevulinate synthase, erythroid-specific, mitochondrial (Alas2); EC 2.3.1.29; in Mitochondrial Matrix
15. L-2-Amino-3-oxobutanoic acid => Carbon dioxide + Aminoacetone; in Mitochondrial Inner Membrane
16. Oxygen + Water + Aminoacetone => Ammonia + Hydrogen peroxide + Pyruvaldehyde; catalyst: Amine oxidase [flavin-containing] A (Maoa); EC 1.4.3.4; in Mitochondrial Outer Membrane
17. NAD + Pyruvaldehyde => Water + Pyruvic acid + NADH; catalyst: Aldehyde dehydrogenase, mitochondrial (Aldh2); EC 1.2.1.3; in Mitochondrial Matrix
18. Glycine + Pyruvic acid <=> L-Alanine + Glyoxylic acid; catalyst: Serine--pyruvate aminotransferase; in Mitochondrion
19. Glycine + L-Arginine <=> Orotidylic acid + Guanidoacetic acid; catalyst: Glycine amidinotransferase, mitochondrial (Gatm); EC 2.1.4.1; in Mitochondrion
20. S-Adenosylhomocysteine + Guanidoacetic acid => Creatine + S-Adenosylmethionine; catalyst: Guanidinoacetate N-methyltransferase (Gamt); EC 2.1.1.2; in Cytosol
21. Succinyl-CoA + Glycine => Coenzyme A + 5-Aminolevulinic acid; catalyst: 5-aminolevulinate synthase, nonspecific, mitochondrial (Alas1); EC 2.3.1.37; in Mitochondrion
22. Glycine + Glycyl-tRNA + Adenosine triphosphate => Adenosine monophosphate + Glycyl-tRNA(Gly) + Pyrophosphate; catalyst: Glycine--tRNA ligase (Gars1); EC 6.1.1.14; in Cytoplasm
23. S-Adenosylhomocysteine + Sarcosine <=> Glycine + S-Adenosylmethionine; catalyst: Glycine N-methyltransferase (Gnmt); EC 2.1.1.20; in Cytosol
24. (R)-lipoic acid + Glycine => Carbon dioxide + 8-[(Aminomethyl)sulfanyl]-6-sulfanyloctanoic acid; catalyst: Glycine dehydrogenase [decarboxylating], mitochondrial (Gldc); EC 1.4.4.2; in Mitochondrion
25. 8-[(Aminomethyl)sulfanyl]-6-sulfanyloctanoic acid + Tetrahydrofolic acid => Ammonia + Dihydrolipoate + 5,10-Methylene-THF; catalyst: Aminomethyltransferase (Amt); EC 2.1.2.10; in Mitochondrion
26. NAD + Dihydrolipoate => (R)-lipoic acid + NADH; catalyst: Dihydrolipoyl dehydrogenase, mitochondrial (Dld); EC 1.8.1.4; in Mitochondrion
27. 5,10-Methylene-THF + Glycine + Water <=> L-Serine + Tetrahydrofolic acid; catalyst: Serine hydroxymethyltransferase (Shmt2); EC 2.1.2.1; in Mitochondrial Matrix
28. Tetrahydrofolic acid + L-Serine <=> Glycine + 5,10-Methylene-THF + Water; catalyst: Serine hydroxymethyltransferase, cytosolic (Shmt1); EC 2.1.2.1; in Cytosol

Linked pathways:
Gluconeogenesis (SMP0000128) via 3-Phosphoglyceric acid; Sphingolipid Metabolism (SMP0000034) via L-Serine; Glycolysis (SMP0000040) via 3-Phosphoglyceric acid; Pyruvate Metabolism (SMP0000060) via Pyruvic acid; Cysteine Metabolism (SMP0000013) via L-Cysteine

Proteins:
Phosphoserine phosphatase (Psph, Q5M819); Serine--tRNA ligase, cytoplasmic (Sars, Q8CIQ8); Glycine--tRNA ligase (Gars1, Q5I0G4); Serine racemase (Srr, Q76EQ0); Phosphoserine aminotransferase (Q80YG1); Aldehyde dehydrogenase, mitochondrial (Aldh2, Q91ZD7); Glycine amidinotransferase, mitochondrial (Gatm, Q6ITZ7); Guanidinoacetate N-methyltransferase (Gamt, P10868); S-methylmethionine--homocysteine S-methyltransferase BHMT2 (Bhmt2, Q68FT5); Dihydrolipoyl dehydrogenase, mitochondrial (Dld, Q6P6R2); Cystathionine beta-synthase (Cbs, P32232); Cystathionine gamma-lyase (Cth, P18757); Sarcosine dehydrogenase, mitochondrial (Sardh, O88499); 5-aminolevulinate synthase, erythroid-specific, mitochondrial (Alas2, Q63895); Dimethylglycine dehydrogenase, mitochondrial (Dmgdh, Q63342); Serine hydroxymethyltransferase (Shmt2, Q5U3Z7); Glycine N-methyltransferase (Gnmt, P13255); Amine oxidase [flavin-containing] A (Maoa, Q63817); L-serine dehydratase/L-threonine deaminase (Sds, Q5M8C4); Glycine decarboxylase (Gldc, D4A5Q9); Aminomethyltransferase (Amt, Q5XI85); D-3-phosphoglycerate dehydrogenase (Phgdh, Q546Q9); Serine hydroxymethyltransferase (Shmt1, Q6TXG7); Glycerate kinase (Glyctk, Q0VGK3); 5-aminolevulinate synthase, nonspecific, mitochondrial (Alas1, Q6P782)

Metabolites:
(R)-lipoic acid; 2-Ketobutyric acid; 3-Phosphoglyceric acid; 5,10-Methylene-THF; 5-Aminolevulinic acid; 8-[(Aminomethyl)sulfanyl]-6-sulfanyloctanoic acid; Acetyl-CoA; Adenosine diphosphate; Adenosine monophosphate; Adenosine triphosphate; Aminoacetone; Ammonia; Carbon dioxide; Coenzyme A; Creatine; D-Serine; Dihydrolipoate; Dimethylglycine; Formaldehyde; Glyceric acid; Glycine; Glyoxylic acid; Guanidoacetic acid; Homocysteine; Hydrogen peroxide; Hydroxypyruvic acid; L-2-Amino-3-oxobutanoic acid; L-Alanine; L-Arginine; L-Cystathionine; L-Cysteine; L-Glutamic acid; L-Methionine; L-Serine; NAD; NADH; Orotidylic acid; Oxoglutaric acid; Oxygen; Phosphate; Phosphohydroxypyruvic acid; Phosphoserine; Pyrophosphate; Pyruvaldehyde; Pyruvic acid; S-Adenosylhomocysteine; S-Adenosylmethionine; Sarcosine; Succinyl-CoA; Tetrahydrofolic acid; Water; Betaine

References:
PMID 23564319, PMID 14645240, PMID 1368522, PMID 1526120, PMID 9162023, PMID 2540003, PMID 15489334, PMID 3342060, PMID 1710985, PMID 4055729, PMID 2417560